Glycolysis in Halalkalibacter okhensis

Class: Carbohydrate degradation. Proteins placed by automatic annotation (unreviewed entries).

Sub-pathway: D-glyceraldehyde 3-phosphate and glycerone phosphate from D-glucose
Step 2 of 4: glucose-6-phosphate isomerase (EC 5.3.1.9). Genes: pgi (LQ50_04665, A0A0B0ILX1)
  alpha-D-glucose 6-phosphate = beta-D-fructose 6-phosphate [RHEA:11816]
Step 3 of 4: 6-phosphofructokinase (EC 2.7.1.11). Genes: pfkA (LQ50_12595, A0A0B0IF50), pfkA (LQ50_06600, A0A0B0IJI8)
  beta-D-fructose 6-phosphate + ATP = beta-D-fructose 1,6-bisphosphate + ADP + H(+) [RHEA:16109]

Sub-pathway: D-glyceraldehyde 3-phosphate from glycerone phosphate
Step 1 of 1: triose-phosphate isomerase (EC 5.3.1.1). Genes: tpiA (LQ50_05540, A0A0B0IIU2)
  D-glyceraldehyde 3-phosphate = dihydroxyacetone phosphate [RHEA:18585]

Sub-pathway: pyruvate from D-glyceraldehyde 3-phosphate
Step 2 of 5: phosphoglycerate kinase (EC 2.7.2.3). Genes: pgk (LQ50_05545, A0A0B0ING7)
  (2R)-3-phosphoglycerate + ATP = (2R)-3-phospho-glyceroyl phosphate + ADP [RHEA:14801]
Step 3 of 5: phosphoglycerate mutase (2,3-diphosphoglycerate-dependent) (EC 5.4.2.11); phosphoglycerate mutase (2,3-diphosphoglycerate-independent) (EC 5.4.2.12). Genes: gpmI (LQ50_05535, A0A0B0IMB7)
  (2R)-2-phosphoglycerate = (2R)-3-phosphoglycerate [RHEA:15901]
Step 4 of 5: phosphopyruvate hydratase (EC 4.2.1.11). Genes: eno (LQ50_05530, A0A0B0IF48)
  (2R)-2-phosphoglycerate = phosphoenolpyruvate + H2O [RHEA:10164]
Step 5 of 5: pyruvate kinase (EC 2.7.1.40). Genes: LQ50_06595 (A0A0B0IMZ6)
  pyruvate + ATP = phosphoenolpyruvate + ADP + H(+) [RHEA:18157]
